glycolysis IV (plant cytosol)

Organism: Panicum virgatum
Source: SwitchgrassCyc enzyme list, placed on PMN pathways by enzyme name (computationally predicted pathway/genome database)

Steps:
1. ATP + β-D-fructofuranose 6-phosphate => H+ + ADP + β-D-fructofuranose 1,6-bisphosphate (EC 2.7.1.11; 6PFRUCTPHOS-RXN)
   enzyme: 6-phosphofructokinase, encoded by Pavir.2NG315500, Pavir.7KG200400, Pavir.7KG047200, Pavir.4KG039900, Pavir.6NG142500, Pavir.2KG032700, Pavir.5NG140000, Pavir.5NG486000, Pavir.3NG176817, Pavir.5NG037200, Pavir.9KG602600, Pavir.3NG258130, Pavir.9KG167900, Pavir.6KG277400, Pavir.9KG047400, Pavir.3KG189200, Pavir.3KG333700, Pavir.5KG525600, Pavir.7NG240700, Pavir.5KG054000, Pavir.5KG149400, Pavir.9NG156100, Pavir.4NG043200, Pavir.9NG311900
2. β-D-fructofuranose 6-phosphate + diphosphate => H+ + phosphate + β-D-fructofuranose 1,6-bisphosphate (EC 2.7.1.90; 2.7.1.90-RXN)
   enzyme: diphosphate:fructose-6-phosphate 1-phosphotransferase, encoded by Pavir.4NG216601, Pavir.4KG120200, Pavir.4KG187400, Pavir.6NG224300, Pavir.2KG193355, Pavir.1NG458100, Pavir.5NG002700, Pavir.6KG154600, Pavir.1KG476500, Pavir.5KG011500, Pavir.4NG127776, Pavir.2NG156900
3. β-D-fructofuranose 1,6-bisphosphate <=> glycerone phosphate + D-glyceraldehyde 3-phosphate (EC 4.1.2.13; F16ALDOLASE-RXN)
   enzyme: fructose-bisphosphate aldolase, encoded by Pavir.8KG064300, Pavir.4KG304400, Pavir.1NG457400, Pavir.5NG135800, Pavir.5NG012556, Pavir.3NG030100, Pavir.3KG041253, Pavir.1KG219100, Pavir.5KG704300, Pavir.5KG128900, Pavir.8NG060400, Pavir.4NG198500
   follows step 1
4. glycerone phosphate <=> D-glyceraldehyde 3-phosphate (EC 5.3.1.1; TRIOSEPISOMERIZATION-RXN)
   enzyme: triose-phosphate isomerase, encoded by Pavir.2KG381700, Pavir.5NG089900, Pavir.5NG582700, Pavir.3KG264452, Pavir.5KG089300, Pavir.5KG621500, Pavir.2NG450900
5. D-glyceraldehyde 3-phosphate + phosphate + NAD+ <=> H+ + 3-phospho-D-glyceroyl phosphate + NADH (EC 1.2.1.12; GAPOXNPHOSPHN-RXN)
   enzyme: glyceraldehyde-3-phosphate dehydrogenase, encoded by Pavir.7KG187300, Pavir.6NG019600, Pavir.6NG038600, Pavir.1NG066000, Pavir.1NG119400, Pavir.1NG170138, Pavir.5NG493500, Pavir.5NG132200, Pavir.3NG258063, Pavir.9KG550900, Pavir.6KG023500, Pavir.3KG325100, Pavir.1KG073700, Pavir.5KG548300, Pavir.7NG178500, Pavir.5KG124900, Pavir.9NG085000, Pavir.9NG759977
   follows step 3
6. 3-phospho-D-glyceroyl phosphate + ADP <=> 3-phospho-D-glycerate + ATP (EC 2.7.2.3; PHOSGLYPHOS-RXN)
   enzyme: phosphoglycerate kinase, encoded by Pavir.4KG359776, Pavir.1NG064600, Pavir.9KG200000, Pavir.3NG079559, Pavir.3KG372762, Pavir.1KG072100, Pavir.8NG239507, Pavir.9NG326300, Pavir.4NG276011
7. D-glyceraldehyde 3-phosphate + NADP+ + H2O => 2 H+ + 3-phospho-D-glycerate + NADPH (EC 1.2.1.9; 1.2.1.9-RXN)
   enzyme: NADP-dependent glyceraldehyde-3-phosphate dehydrogenase, encoded by Pavir.6NG146900, Pavir.6KG279300
   follows step 4
8. 3-phospho-D-glycerate <=> 2-phospho-D-glycerate (EC 5.4.2.12; 3PGAREARR-RXN)
   enzyme: 2,3-bisphosphoglycerate-independent phosphoglycerate mutase, encoded by Pavir.1NG412500, Pavir.3NG187863, Pavir.5NG558400, Pavir.9KG430000, Pavir.3KG448300, Pavir.5KG227700, Pavir.5KG594900, Pavir.9NG598728, Pavir.9NG598714
   follows step 6
9. 2-phospho-D-glycerate <=> phosphoenolpyruvate + H2O (EC 4.2.1.11; 2PGADEHYDRAT-RXN)
   enzyme: enolase, encoded by Pavir.4KG019900, Pavir.4KG019700, Pavir.6NG090018, Pavir.2KG183300, Pavir.2KG317000, Pavir.3NG173100, Pavir.9KG501300, Pavir.3KG383700, Pavir.9NG706800, Pavir.4NG033600, Pavir.4NG032400, Pavir.2NG309503
10. H+ + phosphoenolpyruvate + ADP => pyruvate + ATP (EC 2.7.1.40; PEPDEPHOS-RXN)
   enzyme: pyruvate kinase, encoded by Pavir.8KG161600, Pavir.8KG029851, Pavir.7KG374600, Pavir.2KG086380, Pavir.6NG213900, Pavir.2KG085000, Pavir.2KG085200, Pavir.2KG085700, Pavir.5NG265500, Pavir.2KG086700, Pavir.5NG190900, Pavir.3NG013000, Pavir.9KG418570, Pavir.9KG418852, Pavir.9KG057500, Pavir.9KG346100, Pavir.9KG090500, Pavir.3KG024400, Pavir.5KG210900, Pavir.7NG439400, Pavir.5KG447007, Pavir.9NG071321, Pavir.9NG011000, Pavir.9NG165400, Pavir.8NG181800, Pavir.8NG027701, Pavir.5KG425300, Pavir.8NG033900, Pavir.9NG456300, Pavir.2NG060400, Pavir.9NG605200, Pavir.2NG060800

Genes (137): Pavir.2NG315500, Pavir.7KG200400, Pavir.7KG047200, Pavir.4KG039900, Pavir.6NG142500, Pavir.2KG032700, Pavir.5NG140000, Pavir.5NG486000, Pavir.3NG176817, Pavir.5NG037200, Pavir.9KG602600, Pavir.3NG258130, Pavir.9KG167900, Pavir.6KG277400, Pavir.9KG047400, Pavir.3KG189200, Pavir.3KG333700, Pavir.5KG525600, Pavir.7NG240700, Pavir.5KG054000, Pavir.5KG149400, Pavir.9NG156100, Pavir.4NG043200, Pavir.9NG311900, Pavir.4NG216601, Pavir.4KG120200, Pavir.4KG187400, Pavir.6NG224300, Pavir.2KG193355, Pavir.1NG458100, Pavir.5NG002700, Pavir.6KG154600, Pavir.1KG476500, Pavir.5KG011500, Pavir.4NG127776, Pavir.2NG156900, Pavir.8KG064300, Pavir.4KG304400, Pavir.1NG457400, Pavir.5NG135800, Pavir.5NG012556, Pavir.3NG030100, Pavir.3KG041253, Pavir.1KG219100, Pavir.5KG704300, Pavir.5KG128900, Pavir.8NG060400, Pavir.4NG198500, Pavir.2KG381700, Pavir.5NG089900, Pavir.5NG582700, Pavir.3KG264452, Pavir.5KG089300, Pavir.5KG621500, Pavir.2NG450900, Pavir.7KG187300, Pavir.6NG019600, Pavir.6NG038600, Pavir.1NG066000, Pavir.1NG119400, Pavir.1NG170138, Pavir.5NG493500, Pavir.5NG132200, Pavir.3NG258063, Pavir.9KG550900, Pavir.6KG023500, Pavir.3KG325100, Pavir.1KG073700, Pavir.5KG548300, Pavir.7NG178500, Pavir.5KG124900, Pavir.9NG085000, Pavir.9NG759977, Pavir.4KG359776, Pavir.1NG064600, Pavir.9KG200000, Pavir.3NG079559, Pavir.3KG372762, Pavir.1KG072100, Pavir.8NG239507, Pavir.9NG326300, Pavir.4NG276011, Pavir.6NG146900, Pavir.6KG279300, Pavir.1NG412500, Pavir.3NG187863, Pavir.5NG558400, Pavir.9KG430000, Pavir.3KG448300, Pavir.5KG227700, Pavir.5KG594900, Pavir.9NG598728, Pavir.9NG598714, Pavir.4KG019900, Pavir.4KG019700, Pavir.6NG090018, Pavir.2KG183300, Pavir.2KG317000, Pavir.3NG173100, Pavir.9KG501300, Pavir.3KG383700, Pavir.9NG706800, Pavir.4NG033600, Pavir.4NG032400, Pavir.2NG309503, Pavir.8KG161600, Pavir.8KG029851, Pavir.7KG374600, Pavir.2KG086380, Pavir.6NG213900, Pavir.2KG085000, Pavir.2KG085200, Pavir.2KG085700, Pavir.5NG265500, Pavir.2KG086700, Pavir.5NG190900, Pavir.3NG013000, Pavir.9KG418570, Pavir.9KG418852, Pavir.9KG057500, Pavir.9KG346100, Pavir.9KG090500, Pavir.3KG024400, Pavir.5KG210900, Pavir.7NG439400, Pavir.5KG447007, Pavir.9NG071321, Pavir.9NG011000, Pavir.9NG165400, Pavir.8NG181800, Pavir.8NG027701, Pavir.5KG425300, Pavir.8NG033900, Pavir.9NG456300, Pavir.2NG060400, Pavir.9NG605200, Pavir.2NG060800

Identifier: PWY-1042
Synonyms: glycolysis 4
Pathway class: Glycolysis
Part of: superpathway of cytosolic glycolysis (plants), pyruvate dehydrogenase and TCA cycle
Linked pathways: β-D-fructofuranose 6-phosphate -> sucrose degradation III (sucrose invertase)
Evidence in the reference record: computational

Summary (from the reference record of this pathway):
General Background Glycolysis, which was first studied as a pathway for the utilization of glucose, is one of the components of central metabolism, the other two being the pentose phosphate pathway and the TCA cycle II (plants and fungi). As such, its functioning is essential under all conditions of growth because it produces six (β-D-glucose 6-phosphate, β-D-fructofuranose 6-phosphate, glycerone phosphate, 3-phospho-D-glycerate, phosphoenolpyruvate, and pyruvate) of the 13 precursor metabolites that are the starting materials for the biosynthesis of building blocks for macromolecules and other needed small molecules. Glycolysis can be found, if at least in part, in all organisms. Glycolysis has evolved as a catabolic anaerobic pathway that fulfills two essential functions: i) it oxidizes hexoses to generate ATP, reductants and pyruvate, and ii) it is an amphibolic pathway (pathway that involves both catabolism and anabolism) because it can reversibly produce hexoses from various low-molecular weight molecules. Because various degradation pathways feed into glycolysis at many different points, glycolysis or portions of it run in the forward or reverse direction, depending on the carbon source being utilized, in order to satisfy the cell's need for precursor metabolites. This switching of direction is possible because all but two of the enzymatic reactions comprising glycolysis are reversible, and the conversions catalyzed by the two exceptions are rendered functionally reversible by other enzymes (fructose-1,6-bisphosphatase I and phosphoenolpyruvate synthetase) that catalyze different irreversible reactions flowing in the opposite direction. About This Pathway In plants, glycolysis is the predominant pathway fueling respiration (see TCA cycle I (prokaryotic)) because, unlike animal mitochondria, plant mitochondria rarely respire fatty acids. In plants, this pathway occurs in two different subcellular locations: the cytosol and plastids, which are the sites of sucrose degradation III (sucrose invertase) and starch degradation I, respectively. Whereas the plastidic glycolysis pathway (see glycolysis I (from glucose 6-phosphate)) is identical to the conventional microbial glycolysis, the cytosolic pathway (i.e. this pathway) is slightly modified. These pathways can interact with one another though the action of highly selective transporters present in the inner plastid envelope. In chloroplasts in the dark, as well as in plastids of non-photosynthetic tissues, the primary function of glycolysis I (from glucose 6-phosphate) is the degradation of starch to generate carbon skeletons, reductants and ATP for anabolic pathways such as that of fatty acid biosynthesis initiation I via pyruvate decarboxylation to acetyl CoA. In the cytosol, the same products are generated from the degradation of sucrose. In the cytosol, there are two alternative reactions to the plastidic pathway: EC 2.7.1.90 and EC 1.2.1.9. The former represents an alternative to EC 2.7.1.11; this reaction utilizes diphosphate rather than ATP to convert β-D-fructofuranose 6-phosphate to β-D-fructofuranose 1,6-bisphosphate. The plant cytosol lacks soluble inorganic alkaline pyrophosphatases (PPiases) and, consequently, contains higher concentrations of diphosphate (up to 0.3 mM ). It has been proposed that the utilization of pyrophosphate rather than that of ATP in glycolysis is favored under nutritional Pi deprivation or oxygen deficiency [PMID 15012287]. The latter reaction, EC 1.2.1.9, provides a bypass between D-glyceraldehyde 3-phosphate and 3-phospho-D-glycerate, which allows for their conversion without phosphorylation by a non-phosphorylating glyceraldehyde 3-P dehydrogenase [PMID 15012287, 16927206]. This reaction produces NADPH but not ATP.
